One subsystem of Path2Models BMID000000140511, a genome-scale metabolic model of Taeniopygia guttata: 10 reactions and 7 genes.
The model assigns no subsystems; reactions are grouped by the KEGG pathway of their KEGG reaction, so a group may be only a fragment of its pathway. Arrows are two-way because the pipeline did not curate directions.

- (6R)-5,10-methylenetetrahydrofolate + H2O + glycine <-> L-serine + (6S)-5,6,7,8-tetrahydrofolate in the intracellular. 5,10-Methylenetetrahydrofolate:glycine hydroxymethyltransferase (EC 2.1.2.1), encoded by SHMT1 or AMT. KEGG R00945.
- H2O + gamma-Glutamyl-beta-cyanoalanine <-> H(+) + 3-cyano-L-alaninate + L-glutamate in the intracellular. (5-Glutamyl)-peptide:amino-acid 5-glutamyltransferase (EC 2.3.2.2), encoded by GGT1 or GGT7 or GGT5. KEGG R03970.
- H2O + gamma-glutamyl-beta-aminopropiononitrile <-> β-aminopropionitrile + L-glutamate in the intracellular. gamma-Glutamyl-beta-aminopropiononitrile amidohydrolase (EC 2.3.2.2), encoded by GGT1 or GGT7 or GGT5. KEGG R03971.
- H2O + linamarin <-> beta-D-glucose + 2-hydroxy-2-methylpropanenitrile in the intracellular. RXN-5341.c (EC 3.2.1.21), encoded by LOC100221865. KEGG R10040.
- beta-D-glucose + (2R)-2-hydroxy-2-methylbutanenitrile <-> lotaustralin + H2O in the intracellular. RXN-9674.c (EC 3.2.1.21), encoded by LOC100221865. KEGG R10039.
- H2O + dhurrin <-> beta-D-glucose + (S)-4-hydroxymandelonitrile in the intracellular. RXN-9588.c (EC 3.2.1.-, 3.2.1.21), encoded by LOC100221865. KEGG R10035.
- H2O + (R)-amygdalin <-> (R)-prunasin + D-glucopyranose in the intracellular. amygdalin beta-glucosidase (EC 3.2.1.117, 3.2.1.21), encoded by LOC100221865. KEGG R02985.
- H2O + (R)-prunasin <-> mandelonitrile + D-glucopyranose in the intracellular. (R)-Prunasin beta-D-glucohydrolase (EC 3.2.1.118, 3.2.1.21), encoded by LOC100221865. KEGG R02558.
- H(+) + diphosphate(3-) + AMP + L-asparagine zwitterion <-> NH4(+) + ATP + L-aspartate(1-) in the intracellular. L-aspartate:ammonia ligase (AMP-forming) (EC 6.3.1.1, 6.3.5.4), encoded by ASNS. KEGG R00483.
- NH4(+) + L-aspartate(1-) <-> L-asparagine zwitterion + H2O in the intracellular. L-Asparagine amidohydrolase (EC 3.5.1.1, 3.5.1.38, 3.5.5.4), encoded by ASNS. KEGG R00485.

Subsystem: Cyanoamino acid metabolism